MapMan bin: External stimuli response > pathogen > effector-triggered immunity (ETI) network > TNL-mediated effector-triggered immunity > effector receptor (NLR)
Species: Pisum sativum
Database: MapMan bin assignment (PLAZA 5.0)
Identifier: 26.9.2.1.1
Parent bin: External stimuli response > pathogen > effector-triggered immunity (ETI) network > TNL-mediated effector-triggered immunity

Genes assigned to this bin (61):
- Psat4g182800
- Psat4g125960
- Psat2g013520
- Psat7g164320
- Psat7g247720
- Psat3g126480
- Psat5g111560
- Psat7g239600
- Psat7g233200
- Psat1g120400
- Psat1g119160
- Psat2g115360
- Psat7g053720
- Psat2g013440
- Psat7g239760
- Psat1g069000
- Psat1g120000
- Psat4g133360
- Psat2g013480
- Psat4g205520
- Psat5g108760
- Psat0s3979g0240
- Psat5g251040
- Psat4g205480
- Psat2g115480
- Psat7g161680
- Psat4g206080
- Psat4g130120
- Psat2g115400
- Psat7g053760
- Psat1g049920
- Psat5g251160
- Psat5g107640
- Psat3g107040
- Psat0s1670g0080
- Psat5g204720
- Psat5g289040
- Psat4g185960
- Psat1g050000
- Psat4g208320
- Psat7g122520
- Psat4g211880
- Psat7g247640
- Psat4g186000
- Psat5g250840
- Psat7g162760
- Psat4g130080
- Psat0s1224g0040
- Psat4g206040
- Psat2g013360
- Psat6g177240
- Psat1g118600
- Psat4g117840
- Psat4g184880
- Psat4g206440
- Psat4g205320
- Psat5g111600
- Psat4g206480
- Psat5g274520
- Psat7g122480
- Psat4g206360
